Alpha-glycerophosphate cycle in Anopheles coluzzii

Class: Phospholipid metabolism. Proteins placed by automatic annotation (unreviewed entries).

Member: glycerol-3-phosphate dehydrogenase (NAD(+)) (EC 1.1.1.8). Genes: ACON007593 (A0A6E8VSQ4)
  sn-glycerol 3-phosphate + NAD(+) = dihydroxyacetone phosphate + NADH + H(+) [RHEA:11092]
